Lipids in Aliiroseovarius crassostreae CV919 312
Subsystem of EMBL GEMs Aliiroseovarius crassostreae CV919 312, a genome-scale metabolic model of Aliiroseovarius crassostreae CV919 312. It holds 4 reactions and 4 genes.
The model file names no subsystems; reactions are grouped by the subsystem or pathway that their identifiers have in BiGG, VMH, KEGG or MetaCyc, so a group may be only a fragment of its pathway.

1. Acetyl CoA C acyltransferase  decanoyl CoA (ACACT5r_1), EC 2.3.1.16
   Acetyl-CoA + Decanoyl CoA <-> 3-Oxododecanoyl-CoA + CoA  (cytosol)

2. Acyl CoA dehydrogenase  2 methylbutnoyl CoA (ACOAD20), EC 1.3.99.2
   O2 + 2 2-Methylbutanoyl-CoA -> 2 H2O + 2 Trans-2-Methylbut-2-enoyl-CoA  (cytosol)
   Genes: WP_055187275.1

3. Acyl CoA dehydrogenase  decanoyl CoA (ACOAD4_1), EC 1.1.1, 1.3.99.3
   NAD+ + Decanoyl CoA <-> Trans-Dec-2-enoyl-CoA + H+ + NADH  (cytosol)
   Genes: WP_055189527.1

4. B-ketoacyl synthetase (n-C14:0) (KAS2), EC 2.3.1.41
   Acetyl-CoA + 17 H+ + 6 Malonyl-CoA + 12 NADPH -> 6 CO2 + 7 CoA + 5 H2O + 12 NADP+ + Tetradecanoate (n-C14:0)  (cytosol)
   Genes: K3J57_RS04685 and WP_055192038.1